CDP-diacylglycerol biosynthesis in Kingella denitrificans ATCC 33394

Class: Phospholipid metabolism. Proteins placed by automatic annotation (unreviewed entries).

Sub-pathway: CDP-diacylglycerol from sn-glycerol 3-phosphate
Step 2 of 3: 1-acylglycerol-3-phosphate O-acyltransferase (EC 2.3.1.51). Genes: plsC (HMPREF9098_2403, F0F2R8)
  a 1-acyl-sn-glycero-3-phosphate + an acyl-CoA = a 1,2-diacyl-sn-glycero-3-phosphate + CoA [RHEA:19709]
Step 3 of 3: phosphatidate cytidylyltransferase (EC 2.7.7.41). Genes: cdsA (HMPREF9098_1491, F0F057)
  a 1,2-diacyl-sn-glycero-3-phosphate + CTP + H(+) = a CDP-1,2-diacyl-sn-glycerol + diphosphate [RHEA:16229]
